EMBL GEMs Bacillus circulans NBRC 13626: Reactions with no subsystem
Organism: Bacillus circulans NBRC 13626
18 reactions and 13 genes.

1. 4 carboxymuconolactone decarboxylase (CMLDC), EC 4.1.1.44
   4-Carboxymuconolactone -> CO2 + H+ + 5-Oxo-4,5-dihydrofuran-2-acetate  (cytosol)

2. NAD(P)H-flavin oxidoreductase (FLDO), EC 1.5.1.39
   Reduced FMN + NADP+ -> FMN + H+ + NADPH  (cytosol)
   Genes: FOC77_RS06310

3. Glutathione peroxidase (GTHPe_1)
   Oxidized glutathione + 2 H2O <-> 2 Reduced glutathione + Hydrogen peroxide  (extracellular space)
   Genes: FOC77_RS15480

4. 3 hydroxyacyl CoA dehydrogenase  acetoacetyl CoA (HACD1_2)
   Acetoacetyl-CoA + H+ + NADH <-> NAD+ + S 3 Hydroxybutyryl CoA  (cytosol)
   Genes: FOC77_RS20115

5. 3 hydroxyacyl CoA dehydratase  3 hydroxybutanoyl CoA (ECOAH1_2)
   S 3 Hydroxybutyryl CoA <-> Crotonoyl-CoA + H2O  (cytosol)

6. Hydroxymethylglutaryl CoA synthase (ir) (HMGCOASi), EC 2.3.3.10
   Acetoacetyl-CoA + Acetyl-CoA + H2O -> CoA + H+ + Hydroxymethylglutaryl CoA  (cytosol)

7. Hydroxymethylglutaryl CoA reductase (ir) (HMGCOARi), EC 1.1.1.34
   2 H+ + 2 NADPH + Hydroxymethylglutaryl CoA -> CoA + 2 NADP+ + R Mevalonate  (cytosol)

8. IMP cyclohydrolase (ICH), EC 3.5.4.10
   5-Formamido-1-(5-phospho-D-ribosyl)imidazole-4-carboxamide -> H2O + IMP  (cytosol)
   Genes: purH

9. Methylmalonate semialdehyde dehydrogenase (MMSAD1_1)
   CoA + NAD+ + 2R 2 Methyl 3 oxopropanoate -> CO2 + NADH + Propanoyl-CoA  (cytosol)
   Genes: iolA

10. Nicotinate phosphoribosyltransferase (NCTPPRT)
   Nicotinate D-ribonucleotide + Diphosphate <-> H+ + Nicotinate + 5-Phospho-alpha-D-ribose 1-diphosphate  (cytosol)
   Genes: FOC77_RS13095

11. Phosphoglycerate kinase (PGK_1)
   3-Phospho-D-glyceroyl phosphate + ADP <-> 3-Phospho-D-glycerate + ATP  (cytosol)
   Genes: FOC77_RS20610

12. Phosphoglycerate mutase (PGM_1), EC 5.4.2.12
   3-Phospho-D-glycerate <-> D-Glycerate 2-phosphate  (cytosol)
   Genes: gpmI or FOC77_RS19315

13. SCYSSL (SCYSSL_1)
   2 Reduced glutathione + S-Sulfo-L-cysteine <-> L-Cysteine + Oxidized glutathione + H+ + Sulfite  (cytosol)

14. O succinylhomoserine lyase  L cysteine (SHSL1_1)
   L-Cysteine + O-Succinyl-L-homoserine -> H+ + Succinate + L Cystathionine  (cytosol)
   Genes: FOC77_RS13030

15. Cystathionine g lyase (CYSTGL_1)
   H2O + L Cystathionine -> 2-Oxobutanoate + L-Cysteine + Ammonium  (cytosol)
   Genes: FOC77_RS17885

16. Biomass reaction (Growth)
   0.000215957 10-Formyltetrahydrofolate + 0.497466 L-Alanine + 0.000215957 S-Adenosyl-L-methionine + 0.286451 L-Arginine + 0.233442 L-Asparagine + 0.233442 L-Aspartate + 52.4155 ATP + 0.00504062 Calcium + 0.00504062 Chloride + 0.000557809 CoA + 9.68419e-05 Co2+ + 0.129292 CTP + 0.000686609 Cu2+ + 0.0886878 L-Cysteine + 0.0253397 DATP + 0.0261638 DCTP + 0.0261638 DGTP + 0.0253397 DTTP + 0.000215957 FAD + 0.00650293 Fe2+ + 0.00756142 Fe3+ + 0.254849 L-Glutamine + 0.254849 L-Glutamate + 0.59329 Glycine + 0.208303 GTP + 47.0666 H2O + 0.0917461 L-Histidine + 0.281354 L-Isoleucine + 0.189029 Potassium + 0.436303 L-Leucine + 0.332324 L-Lysine + 0.148832 L-Methionine + 0.00840103 Magnesium + 0.000215957 5,10-Methylenetetrahydrofolate + 0.000669178 Mn2+ + 9.68419e-05 Menaquinol 8 + 0.00177318 NAD+ + 0.000432883 NADP+ + 0.179414 L-Phenylalanine + 0.214074 L-Proline + 0.000215957 Pyridoxal 5'-phosphate + 0.000215957 Riboflavin + 0.208977 L-Serine + 0.004201 Sulfate + 0.000215957 5,6,7,8-Tetrahydrofolate + 0.000215957 Thiamine diphosphate + 0.245675 L-Threonine + 0.0550478 L-Tryptophan + 0.133541 L-Tyrosine + 0.0968419 Undecaprenyl-diphospho-N-acetylmuramoyl-(N-acetylglucosamine)-L-ala-D-glu-meso-2,6-diaminopimeloyl-D-ala-D-ala + 0.139553 UTP + 0.409798 L-Valine + 0.000330231 Zinc -> 52.2462 ADP + 52.2462 H+ + 52.242 Phosphate + 0.749462 Diphosphate  (cytosol)

17. Cystathionine b lyase (CYSTL_1)
   H2O + L Cystathionine -> L-Homocysteine + Ammonium + Pyruvate  (cytosol)
   Genes: metC

18. Cystathionine b synthase (CYSTS_2)
   L-Homocysteine + L-Serine -> H2O + L Cystathionine  (cytosol)
   Genes: cysK

Genes: FOC77_RS17885, metC, cysK, FOC77_RS06310, FOC77_RS15480, FOC77_RS20115, purH, iolA, FOC77_RS13095, FOC77_RS20610, gpmI, FOC77_RS19315, FOC77_RS13030